A KEGG organism pathway
Organism: Acetobacter oryzifermentans (Prokaryotes > Bacteria > Alphaproteobacteria > Acetobacter)
Derived from the reference map by orthology, which does not show that the pathway is active here.
Only part of this genome's gene assignments is listed here.

[Reaction sequence 1]
1) Acetyl-CoA <=> Acetyl phosphate. Acetyl-CoA + Orthophosphate <=> CoA + Acetyl phosphate (R00230, EC 2.3.1.8). Catalysed by phosphate acetyltransferase: WG31_07740.
2) Acetyl phosphate <=> Acetate. ATP + Acetate <=> ADP + Acetyl phosphate (R00315, EC 2.7.2.1). Catalysed by acetate kinase: WG31_07735.

[Reaction sequence 2 (genes listed for only part of it)]
1) Acetyl-CoA => Pyruvate. 2 Reduced ferredoxin + Acetyl-CoA + CO2 + 2 H+ <=> 2 Oxidized ferredoxin + Pyruvate + CoA (R01196, EC 1.2.7.1). Catalysed by pyruvate-ferredoxin/flavodoxin oxidoreductase: WG31_07750. Alternatively: Pyruvate + CoA + Oxidized flavodoxin <=> Acetyl-CoA + CO2 + Reduced flavodoxin (R10866, EC 1.2.8.1). Catalysed by pyruvate-ferredoxin/flavodoxin oxidoreductase: WG31_07750.
2) Pyruvate => Phosphoenolpyruvate. ATP + Pyruvate + Orthophosphate <=> AMP + Phosphoenolpyruvate + Diphosphate (R00206, EC 2.7.9.1). Catalysed by pyruvate, orthophosphate dikinase: WG31_09960.
3) Phosphoenolpyruvate => Oxaloacetate. Orthophosphate + Oxaloacetate <=> H2O + Phosphoenolpyruvate + CO2 (R00345, EC 4.1.1.31). Catalysed by phosphoenolpyruvate carboxylase: WG31_08610.
4) Oxaloacetate => (S)-Malate. Reaction R00342.
5) (S)-Malate <=> Fumarate. (S)-Malate <=> Fumarate + H2O (R01082, EC 4.2.1.2). Catalysed by fumarate hydratase, class I: WG31_12350; fumarate hydratase, class II: fumC (WG31_07675).
6) Fumarate <=> Succinate. Quinone + Succinate <=> Hydroquinone + Fumarate (R02164, EC 1.3.5.1). Catalysed by succinate dehydrogenase flavoprotein subunit: WG31_00160; succinate dehydrogenase iron-sulfur subunit: WG31_00165.
7) Succinate => Succinyl-CoA. Reaction R00405.
8) Succinyl-CoA => 2-Oxoglutarate. Reaction R01197.
9) 2-Oxoglutarate => Isocitrate. Isocitrate + NADP+ <=> 2-Oxoglutarate + CO2 + NADPH + H+ (R00267, EC 1.1.1.42). Catalysed by isocitrate dehydrogenase: WG31_03640.
10) Isocitrate => cis-Aconitate. Isocitrate <=> cis-Aconitate + H2O (R01900, EC 4.2.1.3). Catalysed by aconitate hydratase A / 2-methylisocitrate dehydratase: WG31_12440.
11) cis-Aconitate => Citrate. Citrate <=> cis-Aconitate + H2O (R01325, EC 4.2.1.3). Catalysed by aconitate hydratase A / 2-methylisocitrate dehydratase: WG31_12440.
12) Citrate => (3S)-Citryl-CoA. Reaction R01322.
13) (3S)-Citryl-CoA => Oxaloacetate + Acetyl-CoA. Reaction R00354.

[Further reactions]
* Acetyl-CoA => Malonyl-CoA. ATP + Acetyl-CoA + HCO3- <=> ADP + Orthophosphate + Malonyl-CoA (R00742, EC 6.4.1.2). Catalysed by acetyl-CoA carboxylase, biotin carboxylase subunit: WG31_12485; acetyl-CoA carboxylase carboxyl transferase subunit alpha: WG31_04435; acetyl-CoA carboxylase carboxyl transferase subunit beta: WG31_12875; acetyl-CoA carboxylase biotin carboxyl carrier protein: WG31_12480.
* 10-Formyltetrahydrofolate => 5,10-Methenyltetrahydrofolate. 5,10-Methenyltetrahydrofolate + H2O <=> 10-Formyltetrahydrofolate + H+ (R01655, EC 3.5.4.9). Catalysed by methylenetetrahydrofolate dehydrogenase (NADP+) / methenyltetrahydrofolate cyclohydrolase: WG31_01165.
* 5,10-Methenyltetrahydrofolate => 5,10-Methylenetetrahydrofolate. 5,10-Methylenetetrahydrofolate + NADP+ <=> 5,10-Methenyltetrahydrofolate + NADPH (R01220, EC 1.5.1.5). Catalysed by methylenetetrahydrofolate dehydrogenase (NADP+) / methenyltetrahydrofolate cyclohydrolase: WG31_01165.
* 5,10-Methylenetetrahydrofolate => 5-Methyltetrahydrofolate. 5-Methyltetrahydrofolate + NAD+ <=> 5,10-Methylenetetrahydrofolate + NADH + H+ (R07168, EC 1.5.1.54). Catalysed by methylenetetrahydrofolate reductase (NADH): WG31_08175.
* Acetate => Acetyl-CoA. ATP + Acetate + CoA <=> AMP + Diphosphate + Acetyl-CoA (R00235, EC 6.2.1.1). Catalysed by acetyl-CoA synthetase: WG31_02280, WG31_04040.

The pathway described above: Carbon fixation pathways in prokaryotes - Acetobacter oryzifermentans
KEGG pathway asv00720
Class: Metabolism > Energy metabolism

[Modules complete in this genome]
* Phosphate acetyltransferase-acetate kinase pathway, acetyl-CoA => acetate (M00579)
